Organism: Ureibacillus endophyticus. Proteins placed by automatic annotation (unreviewed entries).

Sub-pathway: 5-aminolevulinate from L-glutamyl-tRNA(Glu)
Step 1 of 2: glutamyl-tRNA reductase (EC 1.2.1.70). Genes: hemA (D8M03_00960, A0A494ZCG0)
  (S)-4-amino-5-oxopentanoate + tRNA(Glu) + NADP(+) = L-glutamyl-tRNA(Glu) + NADPH + H(+) [RHEA:12344]
Step 2 of 2: glutamate-1-semialdehyde 2,1-aminomutase (EC 5.4.3.8). Genes: hemL (D8M03_15535, A0A494YU48), hemL (D8M03_00985, A0A494ZBI3)
  (S)-4-amino-5-oxopentanoate = 5-aminolevulinate [RHEA:14265]

Sub-pathway: coproporphyrinogen-III from 5-aminolevulinate
Step 1 of 4: porphobilinogen synthase (EC 4.2.1.24). Genes: hemB (D8M03_00980, A0A494ZBH4)
  2 5-aminolevulinate = porphobilinogen + 2 H2O + H(+) [RHEA:24064]
Step 3 of 4: uroporphyrinogen-III synthase (EC 4.2.1.75). Genes: D8M03_00975 (A0A494ZBG7)
  hydroxymethylbilane = uroporphyrinogen III + H2O [RHEA:18965]
Step 4 of 4: uroporphyrinogen decarboxylase (EC 4.1.1.37). Genes: hemE (D8M03_10210, A0A494Z169)
  uroporphyrinogen III + 4 H(+) = coproporphyrinogen III + 4 CO2 [RHEA:19865]

Pathway: protoporphyrin-IX biosynthesis (porphyrin-containing compound metabolism) in Ureibacillus endophyticus.
